# Photosynthesis > photophosphorylation > photosystem II > repair and reassembly cycle > assembly factor (MET1)

Organism: Zoysia japonica ssp. nagirizaki
Source: MapMan bin assignment (PLAZA 5.0)

Genes assigned to this bin (1):
- Zjn_sc00051.1.g01430.1.sm.mkhc

Identifier: 1.1.1.4.7
Parent bin: Photosynthesis > photophosphorylation > photosystem II > repair and reassembly cycle
